Organism: Rhodoferax sediminis. Proteins placed by automatic annotation (unreviewed entries).

Sub-pathway: iminoaspartate from L-aspartate (oxidase route)
Step 1 of 1: L-aspartate oxidase (EC 1.4.3.16). Genes: EUB48_12530 (A0A515DC69)
  L-aspartate + O2 = iminosuccinate + H2O2 [RHEA:25876]

Sub-pathway: nicotinate D-ribonucleotide from nicotinate
Step 1 of 1: nicotinate phosphoribosyltransferase (EC 6.3.4.21). Genes: pncB (EUB48_12670, A0A515DCC9)
  5-phospho-alpha-D-ribose 1-diphosphate + nicotinate + ATP + H2O = nicotinate beta-D-ribonucleotide + ADP + phosphate + diphosphate [RHEA:36163]

Sub-pathway: deamido-NAD(+) from nicotinate D-ribonucleotide
Step 1 of 1: nicotinate-nucleotide adenylyltransferase (EC 2.7.7.18). Genes: nadD (EUB48_10840, A0A515DHA5)
  nicotinate beta-D-ribonucleotide + ATP + H(+) = deamido-NAD(+) + diphosphate [RHEA:22860]

Sub-pathway: NAD(+) from deamido-NAD(+) (L-Gln route)
Step 1 of 1: NAD(+) synthase (glutamine-hydrolyzing) (EC 6.3.5.1). Genes: nadE (EUB48_09690, A0A515DAR8)
  deamido-NAD(+) + L-glutamine + ATP + H2O = L-glutamate + AMP + diphosphate + NAD(+) + H(+) [RHEA:24384]

Sub-pathway: quinolinate from L-kynurenine
Step 2 of 3: kynureninase (EC 3.7.1.3). Genes: kynU (EUB48_17240, A0A515DEK0)
  L-kynurenine + H2O = anthranilate + L-alanine + H(+) [RHEA:16813]
  3-hydroxy-L-kynurenine + H2O = 3-hydroxyanthranilate + L-alanine + H(+) [RHEA:25143]

Sub-pathway: quinolinate from iminoaspartate
Step 1 of 1: quinolinate synthase (EC 2.5.1.72). Genes: nadA (EUB48_12520, A0A515DC76), nadA (EUB48_15490, A0A515DDP9)
  iminosuccinate + dihydroxyacetone phosphate = quinolinate + phosphate + 2 H2O + H(+) [RHEA:25888]

Not placed at a step:
Other members. Genes: nadC (EUB48_12525, A0A515DDP3)

Pathway: NAD(+) biosynthesis (cofactor biosynthesis) in Rhodoferax sediminis.
